Clostridium sp. AWRP
====================

Carbohydrate-active enzymes of this genome, by CAZy family (locus or protein name [GenBank protein]).
Taxonomy ID: 2212991
Lineage: cellular organisms; Bacteria; Bacillati; Bacillota; Clostridia; Eubacteriales; Clostridiaceae; Clostridium; unclassified Clostridium
Glycoside Hydrolases (GH) in 18 proteins; GlycosylTransferases (GT) in 41 proteins; Carbohydrate Esterases (CE) in 7 proteins; Carbohydrate-Binding Modules (CBM) in 6 proteins

GH18 (2): DMR38_09630 [AZV59069.1]; DMR38_10170 [AZV56931.1]
GH23 (2): DMR38_16815 [AZV59130.1]; DMR38_18495 [AZV58404.1]
GH25 (5): DMR38_15275 [AZV59115.1]; DMR38_05450 [AZV56088.1]; DMR38_20785 [AZV58820.1]; DMR38_09490 [AZV56812.1]; DMR38_15565 [AZV57909.1]
GH51 (1): DMR38_00540 [AZV55209.1]
GH73 (1): DMR38_00730 [AZV55241.1]
GH130 (1): DMR38_02675 [AZV55595.1]
GHnc (3): DMR38_07795 [AZV56511.1]; DMR38_09425 [AZV56801.1]; DMR38_15650 [AZV57923.1]
GT1 (2): DMR38_14880 [AZV57786.1]; DMR38_07145 [AZV56403.1]
GT2 (10): DMR38_09720 [AZV56852.1]; DMR38_17115 [AZV58177.1]; DMR38_01620 [AZV55406.1]; DMR38_01645 [AZV55411.1]; DMR38_01880 [AZV55454.1]; DMR38_04575 [AZV55935.1]; DMR38_10965 [AZV57076.1]; DMR38_06205 [AZV56224.1]; DMR38_16785 [AZV59129.1]; DMR38_01635 [AZV55409.1]
GT4 (14): DMR38_17125 [AZV58179.1]; DMR38_10030 [AZV56906.1]; DMR38_00915 [AZV55278.1]; DMR38_02395 [AZV55544.1]; DMR38_13740 [AZV57594.1]; DMR38_02335 [AZV55534.1]; DMR38_10020 [AZV56904.1]; DMR38_00890 [AZV55273.1]; DMR38_02320 [AZV55531.1]; DMR38_17120 [AZV58178.1]; DMR38_17065 [AZV58167.1]; DMR38_02400 [AZV55545.1]; DMR38_09705 (fragment) [AZV56849.1]; DMR38_02295 [AZV55526.1]
GT26 (2): DMR38_17045 [AZV58164.1]; DMR38_02290 [AZV58999.1]
GT28 (2): DMR38_04390 [AZV55903.1]; DMR38_00975 [AZV55288.1]
GT51 (2): DMR38_17010 [AZV58157.1]; DMR38_08085 [AZV56565.1]
GT84+GH189+GH94 (1): DMR38_19115 [AZV58520.1]
GT108 (1): DMR38_02670 [AZV55594.1]
GT118 (1): DMR38_02420 [AZV55549.1]
GT119 (3): DMR38_04940 (SpovE) [AZV55999.1]; DMR38_03485 (RodA) [AZV55727.1]; DMR38_01460 [AZV55377.1]
GT121 (1): DMR38_17070 [AZV58168.1]
GT133 (1): DMR38_17110 [AZV58176.1]
GTnc (1): DMR38_02445 (PseG) [AZV55554.1]
CE4 (7): DMR38_17340 (PdaB) [AZV58214.1]; DMR38_02835 [AZV55625.1]; DMR38_19160 [AZV58528.1]; DMR38_00720 [AZV55239.1]; DMR38_17035 (PdaA) [AZV58162.1]; DMR38_13835 [AZV57613.1]; DMR38_14425 [AZV57708.1]
CBM50 (4): DMR38_02075 [AZV58994.1]; DMR38_00935 [AZV55281.1]; DMR38_14665 (CpaB) [AZV57748.1]; DMR38_15645 [AZV59118.1]
CBM50+CBM50 (1): DMR38_01960 [AZV55470.1]
CBM50+CBM50+GH18 (1): DMR38_14240 [AZV57676.1]